MapMan bin: Protein biosynthesis > organelle machinery > plastidial ribosome > large ribosomal subunit proteome > component psRPL34
Species: Zoysia japonica ssp. nagirizaki
Database: MapMan bin assignment (PLAZA 5.0)
Identifier: 17.7.2.1.29
Parent bin: Protein biosynthesis > organelle machinery > plastidial ribosome > large ribosomal subunit proteome

Genes assigned to this bin (1):
- Zjn_sc00009.1.g09230.1.sm.mk
